Pathway: Sphingolipid metabolism - Bacteroidales bacterium CF
KEGG pathway bacc00600
Organism: Bacteroidales bacterium CF (Prokaryotes > Bacteria > Bacteroidota > unclassified Bacteroidales)
The steps and any description are KEGG's general ones. This genome's genes are matched to them by orthology.
Class: Metabolism > Lipid metabolism

Reactions:
- Gangliotriaosylceramide-II3 sulfate => Lactosylceramide sulfate. Gangliotriaosylceramide-II3 sulfate + H2O <=> Lactosylceramide sulfate + N-Acetyl-D-galactosamine (R12963, EC 3.2.1.52). Catalysed by hexosaminidase: nahA (BRDCF_p12), BRDCF_p1855, BRDCF_p1441.
- Globoside => alpha-D-Galactosyl-(1->4)-beta-D-galactosyl-(1->4)-beta-D-glucosyl-(1<->1)-ceramide. alpha-D-Galactosyl-(1->4)-beta-D-galactosyl-(1->4)-beta-D-glucosyl-(1<->1)-ceramide + N-Acetyl-D-galactosamine <=> Globoside + H2O (R04184, EC 3.2.1.52). Catalysed by hexosaminidase: nahA, BRDCF_p1855, BRDCF_p1441.
- N-Acetyl-D-galactosaminyl-(N-acetylneuraminyl)-D-galactosyl-D-glucosylceramide => GM3. N-Acetyl-D-galactosaminyl-(N-acetylneuraminyl)-D-galactosyl-D-glucosylceramide + H2O <=> GM3 + N-Acetyl-D-galactosamine (R04586, EC 3.2.1.52). Catalysed by hexosaminidase: nahA, BRDCF_p1855, BRDCF_p1441.
- GA2 => Lactosylceramide. GA2 + H2O <=> Lactosylceramide + N-Acetyl-D-galactosamine (R03492, EC 3.2.1.52). Catalysed by hexosaminidase: nahA, BRDCF_p1855, BRDCF_p1441.
